One subsystem of Citrobacter_braakii_strain_FDAARGOS_638_strain_Not_applicable_SEED_model (emmamglass/reconstructor), a genome-scale metabolic model of Citrobacter braakii: 3 reactions and 5 genes.
The model file names no subsystems; reactions are grouped by the subsystem or pathway that their identifiers have in BiGG, VMH, KEGG or MetaCyc, so a group may be only a fragment of its pathway.

1. (5-Glutamyl)-peptide:amino-acid 5-glutamyltransferase, EC 2.3.2.2
   L-Glutamate + L-3-Cyanoalanine <-> H2O + gamma-Glutamyl-beta-cyanoalanine  (cytosol_0)
   Genes: fig|57706.84.peg.958

2. formamide hydro lyase cyanide forming, EC 2.7.1.59, 4.2.1.66, 5.1.3.8
   Formamide <-> H2O + HCN  (cytosol_0)
   Genes: fig|57706.84.peg.1238 or fig|57706.84.peg.637

3. (Z)-phenylacetaldehyde-oxime hydro-lyase, EC 4.99.1.7
   (Z)-Phenylacetaldehyde oxime <-> H2O + Benzyl cyanide  (cytosol_0)
   Genes: fig|57706.84.peg.1624 or fig|57706.84.peg.3362

Genes: fig|57706.84.peg.958, fig|57706.84.peg.1238, fig|57706.84.peg.637, fig|57706.84.peg.1624, fig|57706.84.peg.3362

Subsystem: Cyanoamino acid metabolism